RNA biosynthesis > RNA polymerase III-dependent transcription > TFIIIf transcription factor heterodimer > small subunit NRPC15
Beta vulgaris subsp. vulgaris, MapMan bin assignment (MapMan store resource 534)

Identifier: 15.4.6.1
Parent bin: RNA biosynthesis > RNA polymerase III-dependent transcription > TFIIIf transcription factor heterodimer

Genes assigned to this bin (1):
- bv7_166380_qdku
